One subsystem of EMBL GEMs Cetobacterium ceti ATCC 700028, a genome-scale metabolic model of Cetobacterium ceti ATCC 700028: 3 reactions and 1 gene.
The model file names no subsystems; reactions are grouped by the subsystem or pathway that their identifiers have in BiGG, VMH, KEGG or MetaCyc, so a group may be only a fragment of its pathway.

- DAMP + DATP <=> 2 DADP in the cytosol. Adenylate kinase (d form), encoded by WP_078694613.1.
- CMP + CTP <=> 2 CDP in the cytosol. Adenylate kinase, encoded by WP_078694613.1.
- CTP + DCMP <=> CDP + DCDP in the cytosol. Adenylate kinase, encoded by WP_078694613.1.

Subsystem: Nucleotides